One subsystem of Gut microbiome atlas model msp_0670, a genome-scale metabolic model of unclassified Oscillibacter (metagenomic species pangenome msp_0670): 4 reactions.
The model file names no subsystems; reactions are grouped by the subsystem or pathway that their identifiers have in BiGG, VMH, KEGG or MetaCyc, so a group may be only a fragment of its pathway.

- NADP + Isocitrate → NADPH + CO2 + 2-Oxoglutarate in the cytosol. Isocitrate:NADP+ oxidoreductase (decarboxylating) (EC 1.1.1.42), no gene assigned.
- H2O + GSH ⇌ L-Glutamate + Cys-Gly in the cytosol. glutathione hydralase (periplasmic) (EC 2.3.2.2, 3.4.11.4), no gene assigned.
- H2O + Cys-Gly ⇌ Glycine + L-Cysteine in the cytosol. membrane alanyl aminopeptidase (EC 3.4.11.2, 3.4.11.1, 3.4.11.23, 3.4.13.3), no gene assigned.
- S-Adenosylmethioninamine + Cadaverine → H+ + 5-Methylthioadenosine + Aminopropylcadaverine in the cytosol. S-adenosylmethioninamine:cadaverine 3-aminopropyltransferase (EC 2.5.1.16), no gene assigned.

Subsystem: Glutathione metabolism